Organism: Mus musculus (translated from human by orthology)

Regulation collected from pathway and interaction resources:
- Binding partners, no direction known: Cbln3 [HINT, HPRD; PMID 10964938, 17030622]

Target: Cbln1
Identifier: Q9R171
Protein name: Cerebellin-1